tRNA modification in Otariodibacter oris Baika1

Genome GCF_009684715.1 (Gammaproteobacteria); 42 of 67 orthologous groups present.

- DusA, tRNA-dihydrouridine synthase (COG0042; EC 1.3.1.91): A6A10_RS02360 (WP_121123458.1, 324 aa), A6A10_RS07580 (WP_229583635.1, 307 aa), A6A10_RS07745 (WP_121122737.1, 321 aa)
  (1) 5,6-dihydrouridine(20) in tRNA + NADP(+) = uridine(20) in tRNA + NADPH + H(+). (2) 5,6-dihydrouridine(20) in tRNA + NAD(+) = uridine(20) in tRNA + NADH + H(+)
- MiaA, tRNA A37 N6-isopentenylltransferase MiaA (COG0324; EC 2.5.1.75): A6A10_RS09380 (WP_195759400.1, 313 aa)
  adenosine(37) in tRNA + dimethylallyl diphosphate = N(6)-dimethylallyladenosine(37) in tRNA + diphosphate
- MiaB, tRNA A37 methylthiotransferase MiaB (COG0621; EC 2.8.4.3): A6A10_RS00090 (WP_121123804.1, 443 aa), A6A10_RS01325 (WP_121124413.1, 477 aa)
  N(6)-dimethylallyladenosine(37) in tRNA + (sulfur carrier)-SH + AH2 + 2 S-adenosyl-L-methionine = 2-methylsulfanyl-N(6)-dimethylallyladenosine(37) in tRNA + (sulfur carrier)-H + 5'-deoxyadenosine + L-methionine + A + S-adenosyl-L-homocysteine + 2 H(+)
- TsaB, tRNA A37 threonylcarbamoyladenosine modification protein TsaB (COG1214): A6A10_RS03875 (WP_121121793.1, 233 aa)
- TsaC, tRNA A37 threonylcarbamoyladenosine synthetase subunit TsaC/SUA5/YrdC (COG0009; EC 2.7.7.87): A6A10_RS01660 (WP_121124269.1, 184 aa), A6A10_RS01865 (WP_121123272.1, 205 aa)
  L-threonine + hydrogencarbonate + ATP = L-threonylcarbamoyladenylate + diphosphate + H2O
- TsaD, tRNA A37 threonylcarbamoyltransferase TsaD (COG0533; EC 2.3.1.234): A6A10_RS01940 (WP_121123299.1, 345 aa)
  L-threonylcarbamoyladenylate + adenosine(37) in tRNA = N(6)-L-threonylcarbamoyladenosine(37) in tRNA + AMP + H(+)
- TsaE, tRNA A37 threonylcarbamoyladenosine biosynthesis protein TsaE (COG0802): A6A10_RS07870 (WP_121122790.1, 167 aa)
- TcdA, tRNA A37 threonylcarbamoyladenosine dehydratase (COG1179): A6A10_RS07445 (WP_121122617.1, 258 aa)
- Bud32, tRNA A37 threonylcarbamoyltransferase component Bud32 (COG3642): A6A10_RS03310 (WP_121122007.1, 237 aa), A6A10_RS08930 (WP_121123980.1, 256 aa)
- TrmB, tRNA G46 N7-methylase TrmB (COG0220; EC 2.1.1.33): A6A10_RS08405 (WP_121124078.1, 248 aa)
  guanosine(46) in tRNA + S-adenosyl-L-methionine = N(7)-methylguanosine(46) in tRNA + S-adenosyl-L-homocysteine
- TrmD, tRNA G37 N-methylase TrmD (COG0336; EC 2.1.1.228): A6A10_RS09165 (WP_121123606.1, 255 aa)
  guanosine(37) in tRNA + S-adenosyl-L-methionine = N(1)-methylguanosine(37) in tRNA + S-adenosyl-L-homocysteine + H(+)
- MnmA, tRNA U34 2-thiouridine synthase MnmA/TrmU, contains the PP-loop ATPase domain (COG0482; EC 2.8.1.13): A6A10_RS07825 (WP_121122770.1, 383 aa)
  S-sulfanyl-L-cysteinyl-[protein] + uridine(34) in tRNA + AH2 + ATP = 2-thiouridine(34) in tRNA + L-cysteinyl-[protein] + A + AMP + diphosphate + H(+)
- MnmC, tRNA U34 5-methylaminomethyl-2-thiouridine-forming methyltransferase MnmC (COG4121; EC 2.1.1.61): A6A10_RS03925 (WP_121121772.1, 667 aa)
  5-aminomethyl-2-thiouridine(34) in tRNA + S-adenosyl-L-methionine = 5-methylaminomethyl-2-thiouridine(34) in tRNA + S-adenosyl-L-homocysteine + H(+)
- MnmE, tRNA U34 5-carboxymethylaminomethyl modifying GTPase MnmE/TrmE (COG0486): A6A10_RS01085 (WP_121123194.1, 453 aa)
- MnmG, tRNA U34 5-carboxymethylaminomethyl modifying enzyme MnmG/GidA (COG0445): A6A10_RS00245 (WP_121122872.1, 629 aa)
- PcnB, tRNA nucleotidyltransferase/poly(A) polymerase (COG0617; EC 2.7.7.72): A6A10_RS02520 (WP_121123520.1, 522 aa), A6A10_RS03505 (WP_121121936.1, 416 aa)
  a tRNA precursor + 2 CTP + ATP = a tRNA with a 3' CCA end + 3 diphosphate
- QueA, S-adenosylmethionine:tRNA-ribosyltransferase-isomerase (queuine synthetase) (COG0809; EC 2.4.99.17): A6A10_RS05290 (WP_121121262.1, 362 aa)
  7-aminomethyl-7-carbaguanosine(34) in tRNA + S-adenosyl-L-methionine = epoxyqueuosine(34) in tRNA + adenine + L-methionine + 2 H(+)
- QueC, 7-cyano-7-deazaguanine synthase (queuosine biosynthesis) (COG0603; EC 6.3.4.20): A6A10_RS06660 (WP_121122318.1, 219 aa)
  7-carboxy-7-carbaguanine + NH4(+) + 2 ATP = 7-cyano-7-carbaguanine + 2 AMP + 2 diphosphate + 2 H(+)
- QueD, 6-pyruvoyl-tetrahydropterin synthase (COG0720; EC 4.1.2.50): A6A10_RS06665 (WP_121122320.1, 140 aa)
  7,8-dihydroneopterin 3'-triphosphate + H2O = 6-carboxy-5,6,7,8-tetrahydropterin + triphosphate + acetaldehyde + 2 H(+)
- QueE, 7-carboxy-7-deazaguanine synthase NrdG/QueE (COG0602; EC:4.3.99.3): A6A10_RS06670 (WP_121122322.1, 179 aa)
  6-carboxy-5,6,7,8-tetrahydropterin + H(+) = 7-carboxy-7-carbaguanine + NH4(+)
- QueFC, NADPH-dependent 7-cyano-7-deazaguanine reductase QueF, C-terminal domain (COG0780; EC 1.7.1.13): A6A10_RS04025 (WP_121121733.1, 279 aa)
  7-aminomethyl-7-carbaguanine + 2 NADP(+) = 7-cyano-7-carbaguanine + 2 NADPH + 3 H(+)
- SpoU, tRNA G18 (ribose-2'-O)-methylase SpoU (COG0566; EC 2.1.1.34): A6A10_RS07660 (WP_121122702.1, 339 aa), A6A10_RS07945 (WP_121122835.1, 247 aa)
  guanosine(18) in tRNA + S-adenosyl-L-methionine = 2'-O-methylguanosine(18) in tRNA + S-adenosyl-L-homocysteine + H(+)
- TadA, tRNA(Arg) A34 adenosine deaminase TadA (COG0590; EC 3.5.4.33): A6A10_RS03900 (WP_121121783.1, 171 aa)
  adenosine(34) in tRNA + H2O + H(+) = inosine(34) in tRNA + NH4(+)
- RluF, tRNA(Tyr)-35 pseudouridylate synthase RluF (COG1187): A6A10_RS01870 (WP_121123274.1, 336 aa), A6A10_RS05445 (WP_121121209.1, 230 aa), A6A10_RS06800 (WP_121122375.1, 220 aa)
- Tgt, Queuine/archaeosine tRNA-ribosyltransferase (COG0343; EC 2.4.2.29): A6A10_RS03390 (WP_121121977.1, 379 aa)
  7-aminomethyl-7-carbaguanine + guanosine(34) in tRNA = 7-aminomethyl-7-carbaguanosine(34) in tRNA + guanine
- TilS, tRNA(Ile)-lysidine synthase TilS/MesJ or tRNA-C32 2-thiocytidine synthase TtcA (COG0037; EC 6.3.4.19;EC 2.8.1.-): A6A10_RS02035 (WP_121123331.1, 315 aa), A6A10_RS08950 (WP_121124034.1, 423 aa)
  cytidine(34) in tRNA(Ile2) + L-lysine + ATP = lysidine(34) in tRNA(Ile2) + AMP + diphosphate + H(+)
- TmcA, tRNA(Met) C34 N-acetyltransferase TmcA (COG1444; EC 2.3.1.193): A6A10_RS04800 (WP_121121438.1, 621 aa)
  cytidine(34) in elongator tRNA(Met) + acetyl-CoA + ATP + H2O = N(4)-acetylcytidine(34) in elongator tRNA(Met) + ADP + phosphate + CoA + H(+)
- Trm4, tRNA-C34 or C48 C5-methylase Trm4/Trm9 (COG0144; EC:2.1.1.229;EC 2.1.1.-): A6A10_RS08645 (WP_121123873.1, 431 aa)
  5-(carboxymethyl)uridine(34) in tRNA + S-adenosyl-L-methionine = 5-(2-methoxy-2-oxoethyl)uridine(34) in tRNA + S-adenosyl-L-homocysteine
- Trm7, tRNA-C32/G34 (ribose-2'-O)-methylase Trm7 (COG0293; EC 2.1.1.205): A6A10_RS03800 (WP_121121823.1, 208 aa)
  cytidine(32)/guanosine(34) in tRNA + 2 S-adenosyl-L-methionine = 2'-O-methylcytidine(32)/2'-O-methylguanosine(34) in tRNA + 2 S-adenosyl-L-homocysteine + 2 H(+)
- TrmA, tRNA/tmRNA/rRNA uracil-C5-methylase, TrmA/RlmC/RlmD family (COG2265; EC 2.1.1.35;EC 2.1.1.189;EC 2.1.1.190): A6A10_RS02695 (WP_121122314.1, 438 aa), A6A10_RS06005 (WP_121120986.1, 393 aa), A6A10_RS09015 (WP_121124010.1, 363 aa)
  uridine(54) in tRNA + S-adenosyl-L-methionine = 5-methyluridine(54) in tRNA + S-adenosyl-L-homocysteine + H(+); uridine(747) in 23S rRNA + S-adenosyl-L-methionine = 5-methyluridine(747) in 23S rRNA + S-adenosyl-L-homocysteine + H(+); uridine(1939) in 23S rRNA + S-adenosyl-L-methionine = 5-methyluridine(1939) in 23S rRNA + S-adenosyl-L-homocysteine + H(+)
- TrmJ, tRNA-C32,U32 (ribose-2'-O)-methylase TrmJ or a related methyltransferase (COG0565; EC 2.1.1.200): A6A10_RS06495 (WP_121120808.1, 238 aa)
  (1) cytidine(32) in tRNA + S-adenosyl-L-methionine = 2'-O-methylcytidine(32) in tRNA + S-adenosyl-L-homocysteine + H(+). (2) uridine(32) in tRNA + S-adenosyl-L-methionine = 2'-O-methyluridine(32) in tRNA + S-adenosyl-L-homocysteine + H(+)
- Dcm, tRNA-C38 C5-methylase DNMT2/TRDMT1 (COG0270; EC 2.1.1.204): A6A10_RS05385 (WP_121121231.1, 404 aa), A6A10_RS05390 (WP_121121229.1, 350 aa)
  cytidine(38) in tRNA + S-adenosyl-L-methionine = 5-methylcytidine(38) in tRNA + S-adenosyl-L-homocysteine + H(+)
- CmoB, tRNA-U34 carboxymethyltransferase CmoB (COG0500; EC 2.5.1.-): A6A10_RS07385 (WP_121122594.1, 241 aa)
- CmoM, tRNA-U34 5-carboxymethoxyuridine methylase CmoM (COG2227; EC:2.1.1.-): A6A10_RS01935 (WP_121123297.1, 250 aa), A6A10_RS03145 (WP_121122067.1, 240 aa)
- TapT, tRNA-U47 aminocarboxypropyltransferase TapT (COG1187; EC:2.5.1.25): A6A10_RS01870 (WP_121123274.1, 336 aa), A6A10_RS05445 (WP_121121209.1, 230 aa), A6A10_RS06800 (WP_121122375.1, 220 aa)
  a uridine in tRNA + S-adenosyl-L-methionine = a 3-[(3S)-3-amino-3-carboxypropyl]uridine in tRNA + S-methyl-5'-thioadenosine + H(+)
- TrmL, tRNA(Leu) C34 or U34 (ribose-2'-O)-methylase TrmL, contains SPOUT domain (COG0219; EC 2.1.1.207): A6A10_RS02785 (WP_121122198.1, 159 aa)
  (1) cytidine(34) in tRNA + S-adenosyl-L-methionine = 2'-O-methylcytidine(34) in tRNA + S-adenosyl-L-homocysteine + H(+). (2) 5-carboxymethylaminomethyluridine(34) in tRNA(Leu) + S-adenosyl-L-methionine = 5-carboxymethylaminomethyl-2'-O-methyluridine(34) in tRNA(Leu) + S-adenosyl-L-homocysteine + H(+)
- TrmN6, tRNA1(Val) A37 N6-methylase TrmN6 (COG4123; EC 2.1.1.223): A6A10_RS01185 (WP_121123230.1, 238 aa)
  adenosine(37) in tRNA1(Val) + S-adenosyl-L-methionine = N(6)-methyladenosine(37) in tRNA1(Val) + S-adenosyl-L-homocysteine + H(+)
- TrmO, tRNA (Thr-GGU) A37 N6-methylase (COG1720; EC 2.1.1.-): A6A10_RS01375 (WP_121124382.1, 247 aa)
- Trm14, tRNA-G6 N2-methylase Trm14 (COG0116; EC 2.1.1.256): A6A10_RS02780 (WP_121122199.1, 712 aa)
  guanosine(6) in tRNA + S-adenosyl-L-methionine = N(2)-methylguanosine(6) in tRNA + S-adenosyl-L-homocysteine + H(+)
- TruA, tRNA-U38,U39,U40 pseudouridine synthase TruA (COG0101; EC 5.4.99.12): A6A10_RS03320 (WP_121122003.1, 261 aa)
  uridine(38/39/40) in tRNA = pseudouridine(38/39/40) in tRNA
- TruB, tRNA-U55 pseudouridine synthase TruB (COG0130; EC 5.4.99.25): A6A10_RS05035 (WP_121121357.1, 306 aa)
  uridine(55) in tRNA = pseudouridine(55) in tRNA
- TruD, tRNA(Glu) U13 pseudouridine synthase TruD (COG0585; EC 5.4.99.27): A6A10_RS09460 (WP_121123698.1, 337 aa)
  uridine(13) in tRNA = pseudouridine(13) in tRNA
Not found in this genome: MiaE (COG4445), Pcc1 (COG2892), Trm11 (COG1041), QueG (COG1600), CCA1 (COG1746), Cgi121 (COG1617), Gcd14 (COG2519), Pus10 (COG1258), SEN2 (COG1676), SelU (COG2603), Tan1 (COG1818), Thg1 (COG4021), TiaS (COG1571), TmcAL (COG1323), Trl1 (COG5324), Trm5 (COG2520), TrmFO (COG1206), TrmK (COG2384), TrmR (COG4122), TrmY (COG1901), Trm1 (COG1867), Trm10 (COG2419), Tyw1 (COG0731), Tyw3 (COG1590),  (COG2117)
